Regulon: GRMZM2G099797 targets
Species: Zea mays
Database: PlantRegMap
Family: ARR-B
Method: promoter motif matches that lie in conserved elements or pass the FunTFBS conservation filter

Targets with a functional binding site (FunTFBS) (8):
GRMZM2G026396, GRMZM2G016370, GRMZM2G041350, GRMZM2G337143, GRMZM2G168065, GRMZM2G046933, GRMZM2G302601, GRMZM2G005583

Targets with a motif in a conserved element (32):
GRMZM2G006752, GRMZM2G009253, GRMZM2G018508, GRMZM2G022229, GRMZM2G022359, GRMZM2G027914, GRMZM2G051974, GRMZM2G053170, GRMZM2G054678, GRMZM2G060554, GRMZM2G093286, GRMZM2G100505, GRMZM2G107031, GRMZM2G109354, GRMZM2G120373, GRMZM2G123322, GRMZM2G126446, GRMZM2G142918, GRMZM2G143640, GRMZM2G165007, GRMZM2G168002, GRMZM2G311182, GRMZM2G314328, GRMZM2G317033, GRMZM2G324221,
GRMZM2G359322, GRMZM2G368388, GRMZM2G382774, GRMZM2G427369, GRMZM2G477146, GRMZM5G814159, GRMZM5G835323
